A KEGG organism pathway
Organism: Hoyosella subflava (Prokaryotes > Bacteria > Actinomycetota > Hoyosella)
Derived from the reference map by orthology, which does not show that the pathway is active here.

## Reaction sequence 1
Step 1: D-Glyceraldehyde 3-phosphate + Pyruvate <=> 1-Deoxy-D-xylulose 5-phosphate. Pyruvate + D-Glyceraldehyde 3-phosphate <=> 1-Deoxy-D-xylulose 5-phosphate + CO2 (R05636, EC 2.2.1.7). Catalysed by 1-deoxy-D-xylulose-5-phosphate synthase: AS9A_1775.
Step 2: 1-Deoxy-D-xylulose 5-phosphate => 2-C-Methyl-D-erythritol 4-phosphate. 2-C-Methyl-D-erythritol 4-phosphate + NADP+ <=> 1-Deoxy-D-xylulose 5-phosphate + NADPH + H+ (R05688, EC 1.1.1.267). Catalysed by 1-deoxy-D-xylulose-5-phosphate reductoisomerase: AS9A_1590.
Step 3: 2-C-Methyl-D-erythritol 4-phosphate => 4-(Cytidine 5'-diphospho)-2-C-methyl-D-erythritol. 2-C-Methyl-D-erythritol 4-phosphate + CTP <=> 4-(Cytidine 5'-diphospho)-2-C-methyl-D-erythritol + Diphosphate (R05633, EC 2.7.7.60). Catalysed by 2-C-methyl-D-erythritol 4-phosphate cytidylyltransferase: AS9A_0882, AS9A_0883.
Step 4: 4-(Cytidine 5'-diphospho)-2-C-methyl-D-erythritol => 2-Phospho-4-(cytidine 5'-diphospho)-2-C-methyl-D-erythritol. 4-(Cytidine 5'-diphospho)-2-C-methyl-D-erythritol + ATP <=> 2-Phospho-4-(cytidine 5'-diphospho)-2-C-methyl-D-erythritol + ADP (R05634, EC 2.7.1.148). Catalysed by 4-diphosphocytidyl-2-C-methyl-D-erythritol kinase: ispE (AS9A_3499).
Step 5: 2-Phospho-4-(cytidine 5'-diphospho)-2-C-methyl-D-erythritol => 2-C-Methyl-D-erythritol 2,4-cyclodiphosphate. 2-Phospho-4-(cytidine 5'-diphospho)-2-C-methyl-D-erythritol <=> 2-C-Methyl-D-erythritol 2,4-cyclodiphosphate + CMP (R05637, EC 4.6.1.12). Catalysed by 2-C-methyl-D-erythritol 2,4-cyclodiphosphate synthase: AS9A_0354.
Step 6: 2-C-Methyl-D-erythritol 2,4-cyclodiphosphate => 1-Hydroxy-2-methyl-2-butenyl 4-diphosphate. 2-C-Methyl-D-erythritol 2,4-cyclodiphosphate + 2 Reduced ferredoxin <=> 1-Hydroxy-2-methyl-2-butenyl 4-diphosphate + H2O + 2 Oxidized ferredoxin (R08689, EC 1.17.7.1). Catalysed by (E)-4-hydroxy-3-methylbut-2-enyl-diphosphate synthase: ispG (AS9A_1592). Alternatively: 1-Hydroxy-2-methyl-2-butenyl 4-diphosphate + H2O + Oxidized flavodoxin <=> 2-C-Methyl-D-erythritol 2,4-cyclodiphosphate + Reduced flavodoxin (R10859, EC 1.17.7.3). Catalysed by (E)-4-hydroxy-3-methylbut-2-enyl-diphosphate synthase: ispG.
Step 7: 1-Hydroxy-2-methyl-2-butenyl 4-diphosphate => Isopentenyl diphosphate. 1-Hydroxy-2-methyl-2-butenyl 4-diphosphate + 2 Reduced ferredoxin + 2 H+ <=> Isopentenyl diphosphate + 2 Oxidized ferredoxin + H2O (R05884, EC 1.17.7.4). Catalysed by 4-hydroxy-3-methylbut-2-en-1-yl diphosphate reductase: ispH (AS9A_3398).
Step 8: Isopentenyl diphosphate <=> Dimethylallyl diphosphate (R01123, EC 5.3.3.2). Catalysed by isopentenyl-diphosphate Delta-isomerase: AS9A_2137.

## Reaction sequence 2
Step 1: Dimethylallyl diphosphate + Isopentenyl diphosphate => Geranyl diphosphate. Dimethylallyl diphosphate + Isopentenyl diphosphate <=> Diphosphate + Geranyl diphosphate (R01658, EC 2.5.1.1). Catalysed by geranylgeranyl diphosphate synthase, type I: AS9A_1307.
Step 2: Geranyl diphosphate + Isopentenyl diphosphate => trans,trans-Farnesyl diphosphate. Geranyl diphosphate + Isopentenyl diphosphate <=> Diphosphate + trans,trans-Farnesyl diphosphate (R02003, EC 2.5.1.10). Catalysed by geranylgeranyl diphosphate synthase, type I: AS9A_1307.
Step 3: trans,trans-Farnesyl diphosphate + Isopentenyl diphosphate => Geranylgeranyl diphosphate. trans,trans-Farnesyl diphosphate + Isopentenyl diphosphate <=> Diphosphate + Geranylgeranyl diphosphate (R02061, EC 2.5.1.29). Catalysed by geranylgeranyl diphosphate synthase, type I: AS9A_1307.

## Further reactions
- Acetyl-CoA <=> Acetoacetyl-CoA. 2 Acetyl-CoA <=> CoA + Acetoacetyl-CoA (R00238, EC 2.3.1.16, 2.3.1.9). Catalysed by acetyl-CoA C-acetyltransferase: AS9A_0436, AS9A_0798, AS9A_0935, AS9A_0984, AS9A_1734, AS9A_2482, AS9A_2651, AS9A_3238, AS9A_3447, fadA (AS9A_4111), AS9A_2201.
- Geranyl diphosphate + Isopentenyl diphosphate => 2-cis,6-trans-Farnesyl diphosphate. Geranyl diphosphate + Isopentenyl diphosphate <=> 2-cis,6-trans-Farnesyl diphosphate + Diphosphate (R08528, EC 2.5.1.68). Catalysed by short-chain Z-isoprenyl diphosphate synthase: AS9A_3411.
- 1-Hydroxy-2-methyl-2-butenyl 4-diphosphate => Dimethylallyl diphosphate. Dimethylallyl diphosphate + 2 Oxidized ferredoxin + H2O <=> 1-Hydroxy-2-methyl-2-butenyl 4-diphosphate + 2 Reduced ferredoxin + 2 H+ (R08210, EC 1.17.7.4). Catalysed by 4-hydroxy-3-methylbut-2-en-1-yl diphosphate reductase: ispH.
- trans,trans-Farnesyl diphosphate => di-trans,poly-cis-Undecaprenyl diphosphate. trans,trans-Farnesyl diphosphate + 8 Isopentenyl diphosphate <=> di-trans,poly-cis-Undecaprenyl diphosphate + 8 Diphosphate (R06447, EC 2.5.1.31). Catalysed by undecaprenyl diphosphate synthase: AS9A_1209.

## Compounds on the reference map, across all species
Pyruvate; Acetyl-CoA; D-Glyceraldehyde 3-phosphate; Isopentenyl diphosphate; Dimethylallyl diphosphate; Acetoacetyl-CoA; Geranyl diphosphate; Geranylgeranyl diphosphate; (S)-3-Hydroxy-3-methylglutaryl-CoA; (R)-Mevalonate; trans,trans-Farnesyl diphosphate; (R)-5-Phosphomevalonate; (2E,6E)-Farnesol; (R)-5-Diphosphomevalonate; all-trans-Hexaprenyl diphosphate; cis-1,4-Polyisoprene; 2-trans,6-trans-Farnesal; all-trans-Nonaprenyl diphosphate; all-trans-Octaprenyl diphosphate; all-trans-Heptaprenyl diphosphate; Protein C-terminal S-farnesyl-L-cysteine; di-trans,poly-cis-Undecaprenyl diphosphate; Protein C-terminal S-farnesyl-L-cysteine methyl ester; Phytyl diphosphate; ditrans,polycis-Polyprenyl diphosphate; Polyprenol; 2-C-Methyl-D-erythritol 4-phosphate; 4-(Cytidine 5'-diphospho)-2-C-methyl-D-erythritol; 2-Phospho-4-(cytidine 5'-diphospho)-2-C-methyl-D-erythritol; 1-Deoxy-D-xylulose 5-phosphate; 2-C-Methyl-D-erythritol 2,4-cyclodiphosphate; 1-Hydroxy-2-methyl-2-butenyl 4-diphosphate; Isoprene; 2-cis,6-trans-Farnesyl diphosphate; all-trans-Decaprenyl diphosphate; trans,octacis-Decaprenyl diphosphate; Farnesylcysteine; 2-cis,6-cis-Farnesyl diphosphate; tritrans,heptacis-Undecaprenyl diphosphate; trans,polycis-Polyprenyl diphosphate; S-Farnesyl protein; trans,trans-Farnesyl phosphate; Isopentenyl phosphate; (R)-Mevalonate 3-phosphate; (R)-Mevalonate 3,5-bisphosphate; trans-Anhydromevalonate 5-phosphate

Name of this pathway: Terpenoid backbone biosynthesis - Hoyosella subflava
KEGG pathway asd00900
Class: Metabolism > Metabolism of terpenoids and polyketides

Terpenoids, also known as isoprenoids, are a large class of natural products consisting of isoprene (C5) units. There are two biosynthetic pathways, the mevalonate pathway and the non-mevalonate pathway or the MEP/DOXP pathway, for the terpenoid building blocks: isopentenyl diphosphate (IPP) and dimethylallyl diphosphate (DMAPP). The action of prenyltransferases then generates higher-order building blocks: geranyl diphosphate (GPP), farsenyl diphosphate (FPP), and geranylgeranyl diphosphate (GGPP), which are the precursors of monoterpenoids (C10), sesquiterpenoids (C15), and diterpenoids (C20), respectively. Condensation of these building blocks gives rise to the precursors of sterols (C30) and carotenoids (C40). The MEP/DOXP pathway is absent in higher animals and fungi, but in green plants the MEP/DOXP and mevalonate pathways co-exist in separate cellular compartments. The MEP/DOXP pathway, operating in the plastids, is responsible for the formation of essential oil monoterpenes and linalyl acetate, some sesquiterpenes, diterpenes, and carotenoids and phytol. The mevalonate pathway, operating in the cytosol, gives rise to triterpenes, sterols, and most sesquiterpenes.

## Modules complete in this genome
- C10-C20 isoprenoid biosynthesis, bacteria (M00364)
- C10-C20 isoprenoid biosynthesis, archaea (M00365)
- C5 isoprenoid biosynthesis, non-mevalonate pathway (M00096)

## Related pathways
- Glycolysis / Gluconeogenesis; Ubiquinone and other terpenoid-quinone biosynthesis; Cysteine and methionine metabolism; Carotenoid biosynthesis
